Organism: Actinoplanes awajinensis subsp. mycoplanecinus. Proteins placed by automatic annotation (unreviewed entries).

Sub-pathway: 3,4-dihydroxybenzoate from 3-dehydroquinate
Step 2 of 2: 3-dehydroshikimate dehydratase (EC 4.2.1.118). Genes: ADL15_46415 (A0A101JB85)
  3-dehydroshikimate = 3,4-dihydroxybenzoate + H2O [RHEA:24848]

Pathway: 3,4-dihydroxybenzoate biosynthesis (aromatic compound metabolism) in Actinoplanes awajinensis subsp. mycoplanecinus.
